Cobalamin transport and metabolism - Burkholderia latens
KEGG pathway blat04980
Organism: Burkholderia latens (Prokaryotes > Bacteria > Betaproteobacteria > Burkholderia)
Derived from the reference map by orthology, which does not show that the pathway is active here.
Class: Organismal Systems > Digestive system

Interactions and regulation (reference wiring, genes placed by orthology)
- WK25_03515 [MMAB] activates Cob(II)alamin by binding.

Genes
- WK25_03515: cobalamin adenosyltransferase [K00798; EC 2.5.1.17]
- WK25_14110: 5-methyltetrahydrofolate--homocysteine methyltransferase [K00548; EC 2.1.1.13]
- WK25_14115: methionine synthase [K00548; EC 2.1.1.13]
